Organism: Anopheles christyi. Proteins placed by automatic annotation (unreviewed entries).

Sub-pathway: phosphatidylglycerol from CDP-diacylglycerol
Step 1 of 2: CDP-diacylglycerol--glycerol-3-phosphate 1-phosphatidyltransferase (EC 2.7.8.5). Genes: ACHR001920 (A0A182JTT8)
  a CDP-1,2-diacyl-sn-glycerol + sn-glycerol 3-phosphate = a 1,2-diacyl-sn-glycero-3-phospho-(1'-sn-glycero-3'-phosphate) + CMP + H(+) [RHEA:12593]

Pathway: phosphatidylglycerol biosynthesis (phospholipid metabolism) in Anopheles christyi.
